Lipopolysaccharide biosynthesis - Achromobacter denitrificans
KEGG pathway adt00540
Organism: Achromobacter denitrificans (Prokaryotes > Bacteria > Betaproteobacteria > Achromobacter)
Genes are placed on KEGG's reference pathway by orthology. The organism may not use every step.
Class: Metabolism > Glycan biosynthesis and metabolism

## KDO2-lipid A biosynthesis, Raetz pathway, LpxL-LpxM type (module M00060, partly present)
(1) UDP-N-acetyl-alpha-D-glucosamine => UDP-3-O-(3-hydroxytetradecanoyl)-N-acetylglucosamine. (3R)-3-Hydroxytetradecanoyl-[acyl-carrier protein] + UDP-N-acetyl-alpha-D-glucosamine <=> Acyl-carrier protein + UDP-3-O-(3-hydroxytetradecanoyl)-N-acetylglucosamine (R04567, EC 2.3.1.129). Catalysed by UDP-N-acetylglucosamine acyltransferase: APT56_12300.
(2) UDP-3-O-(3-hydroxytetradecanoyl)-N-acetylglucosamine => UDP-3-O-(3-hydroxytetradecanoyl)-D-glucosamine. UDP-3-O-(3-hydroxytetradecanoyl)-N-acetylglucosamine + H2O <=> UDP-3-O-(3-hydroxytetradecanoyl)-D-glucosamine + Acetate (R04587, EC 3.5.1.108). Catalysed by UDP-3-O-[3-hydroxymyristoyl] N-acetylglucosamine deacetylase: APT56_04370.
(3) UDP-3-O-(3-hydroxytetradecanoyl)-D-glucosamine => UDP-2,3-bis(3-hydroxytetradecanoyl)glucosamine. UDP-3-O-(3-hydroxytetradecanoyl)-D-glucosamine + (3R)-3-Hydroxytetradecanoyl-[acyl-carrier protein] <=> UDP-2,3-bis(3-hydroxytetradecanoyl)glucosamine + Acyl-carrier protein (R04550, EC 2.3.1.191). Catalysed by UDP-3-O-[3-hydroxymyristoyl] glucosamine N-acyltransferase: APT56_12290.
(4) UDP-2,3-bis(3-hydroxytetradecanoyl)glucosamine => Lipid X. UDP-2,3-bis(3-hydroxytetradecanoyl)glucosamine + H2O <=> UMP + Lipid X (R04549, EC 3.6.1.54). Catalysed by UDP-2,3-diacylglucosamine hydrolase: APT56_20270.
(5) UDP-2,3-bis(3-hydroxytetradecanoyl)glucosamine + Lipid X => Lipid A disaccharide. UDP-2,3-bis(3-hydroxytetradecanoyl)glucosamine + Lipid X <=> UDP + Lipid A disaccharide (R04606, EC 2.4.1.182). Catalysed by lipid-A-disaccharide synthase: APT56_12305.
(6) Lipid A disaccharide => 2,3,2'3'-Tetrakis(3-hydroxytetradecanoyl)-D-glucosaminyl-1,6-beta-D-glucosamine 1,4'-bisphosphate. ATP + Lipid A disaccharide <=> ADP + 2,3,2'3'-Tetrakis(3-hydroxytetradecanoyl)-D-glucosaminyl-1,6-beta-D-glucosamine 1,4'-bisphosphate (R04657, EC 2.7.1.130). Catalysed by tetraacyldisaccharide 4'-kinase: APT56_18255.
(7) 2,3,2'3'-Tetrakis(3-hydroxytetradecanoyl)-D-glucosaminyl-1,6-beta-D-glucosamine 1,4'-bisphosphate => 3-Deoxy-D-manno-octulosonyl-lipid IV(A). 2,3,2'3'-Tetrakis(3-hydroxytetradecanoyl)-D-glucosaminyl-1,6-beta-D-glucosamine 1,4'-bisphosphate + CMP-3-deoxy-D-manno-octulosonate <=> 3-Deoxy-D-manno-octulosonyl-lipid IV(A) + CMP (R04658, EC 2.4.99.12). Catalysed by 3-deoxy-D-manno-octulosonic-acid transferase: APT56_27325.
(8) 3-Deoxy-D-manno-octulosonyl-lipid IV(A) => KDO2-lipid IVA. 3-Deoxy-D-manno-octulosonyl-lipid IV(A) + CMP-3-deoxy-D-manno-octulosonate <=> KDO2-lipid IVA + CMP (R05074, EC 2.4.99.13). Catalysed by 3-deoxy-D-manno-octulosonic-acid transferase: APT56_27325.
(9) KDO2-lipid IVA => Lauroyl-KDO2-lipid IV(A). Dodecanoyl-[acyl-carrier protein] + KDO2-lipid IVA <=> Lauroyl-KDO2-lipid IV(A) + Acyl-carrier protein (R05146, EC 2.3.1.241). Catalysed by Kdo2-lipid IVA lauroyltransferase/acyltransferase: APT56_27170, APT56_27175.
(10) Lauroyl-KDO2-lipid IV(A) => KDO2-lipid A. Reaction R05075. No gene is listed for this step.

## Further reactions
  Lipid IIA => Lipid IIB. Palmitoylphosphatidylcholine + Lipid IIA <=> 2-Acyl-sn-glycero-3-phosphocholine + Lipid IIB (R12206, EC 2.3.1.251). Catalysed by lipid IVA palmitoyltransferase: APT56_04430.
  2,3,2'3'-Tetrakis(3-hydroxytetradecanoyl)-D-glucosaminyl-1,6-beta-D-glucosamine 1,4'-bisphosphate => Lipid IVB. Palmitoylphosphatidylcholine + 2,3,2'3'-Tetrakis(3-hydroxytetradecanoyl)-D-glucosaminyl-1,6-beta-D-glucosamine 1,4'-bisphosphate <=> 2-Acyl-sn-glycero-3-phosphocholine + Lipid IVB (R12187, EC 2.3.1.251). Catalysed by lipid IVA palmitoyltransferase: APT56_04430.
  Lipid IVB => Deacyl-lipid IVB. Lipid IVB + H2O <=> Deacyl-lipid IVB + (R)-3-Hydroxymyristic acid (R12198, EC 3.1.1.-). Catalysed by lipid A 3-O-deacylase: APT56_06720.
  2,3,2'3'-Tetrakis(3-hydroxytetradecanoyl)-D-glucosaminyl-1,6-beta-D-glucosamine 1,4'-bisphosphate => Deacyl-lipid IVA. 2,3,2'3'-Tetrakis(3-hydroxytetradecanoyl)-D-glucosaminyl-1,6-beta-D-glucosamine 1,4'-bisphosphate + H2O <=> Deacyl-lipid IVA + (R)-3-Hydroxymyristic acid (R12199, EC 3.1.1.-). Catalysed by lipid A 3-O-deacylase: APT56_06720.
  Deacyl-lipid IVA => Deacyl-lipid IVB. Palmitoylphosphatidylcholine + Deacyl-lipid IVA <=> 2-Acyl-sn-glycero-3-phosphocholine + Deacyl-lipid IVB (R12200, EC 2.3.1.251). Catalysed by lipid IVA palmitoyltransferase: APT56_04430.
  3-Deoxy-D-manno-octulosonyl-lipid IV(A) => 4-O-Phospho-alpha-Kdo-(2->6)-lipid IVA. 3-Deoxy-D-manno-octulosonyl-lipid IV(A) + ATP <=> 4-O-Phospho-alpha-Kdo-(2->6)-lipid IVA + ADP (R09767, EC 2.7.1.166). Catalysed by 3-deoxy-D-manno-octulosonic acid kinase: APT56_08965.
  KDO2-lipid A => (S)-2-Hydroxymyristate-modified lipid A. KDO2-lipid A + 2-Oxoglutarate + Oxygen <=> (S)-2-Hydroxymyristate-modified lipid A + Succinate + CO2 (R12210, EC 1.14.11.-). Catalysed by beta-hydroxylase: APT56_09060, APT56_21950.
  KDO2-lipid A => C16-KDO2-lipid A. Palmitoylphosphatidylcholine + KDO2-lipid A <=> 2-Acyl-sn-glycero-3-phosphocholine + C16-KDO2-lipid A (R12211, EC 2.3.1.251). Catalysed by lipid IVA palmitoyltransferase: APT56_04430.
  Octadecanoyl-[acyl-carrier protein] + H. pylori KDO2-lipid IVA <=> Stearoyl-KDO2-lipid IVA + Acyl-carrier protein (R12193, EC 2.3.1.-). Catalysed by Kdo2-lipid IVA lauroyltransferase/acyltransferase: APT56_27170, APT56_27175.
  3-Deoxy-D-manno-octulosonyl-lipid IV(A) + CMP-3-deoxy-D-manno-octulosonate <=> Di[3-deoxy-D-manno-octulosonyl]-lipid IV(A) + CMP (R06285, EC 2.4.99.13). Catalysed by 3-deoxy-D-manno-octulosonic-acid transferase: APT56_27325.

## Other genes on the map
  APT56_27330: heptosyltransferase [K02841; EC 2.4.99.23]
  APT56_09110: heptosyltransferase [K02843; EC 2.4.99.24]
